Peroxisome - Hyphomicrobium denitrificans ATCC 51888
KEGG pathway hdn04146
Organism: Hyphomicrobium denitrificans ATCC 51888 (Prokaryotes > Bacteria > Alphaproteobacteria > Hyphomicrobium)
Genes are placed on KEGG's reference pathway by orthology. The organism may not use every step.
Class: Cellular Processes > Transport and catabolism

Peroxisomes are essential organelles that play a key role in redox signalling and lipid homeostasis. They contribute to many crucial metabolic processes such as fatty acid oxidation, biosynthesis of ether lipids and free radical detoxification. The biogenesis of peroxisomes starts with the early peroxins PEX3, PEX16 and PEX19 and proceeds via several steps. The import of membrane proteins into peroxisomes needs PEX19 for recognition, targeting and insertion via docking at PEX3. Matrix proteins in the cytosol are recognized by peroxisomal targeting signals (PTS) and transported to the docking complex at the peroxisomal membrane. Peroxisomes' deficiencies lead to severe and often fatal inherited peroxisomal disorders (PD). PDs are usually classified in two groups. The first group is disorders of peroxisome biogenesis which include Zellweger syndrome, and the second group is single peroxisomal enzyme deficiencies.

## Genes
Hden_1836: AMP-dependent synthetase and ligase [K01897; EC 6.2.1.3]
Hden_1645: Malonyl-CoA decarboxylase [K01578; EC 4.1.1.9]
Hden_0290: aminotransferase class V [K00830; EC 2.6.1.44, 2.6.1.45, 2.6.1.51]
Hden_3154: aminotransferase class V [K00830; EC 2.6.1.44, 2.6.1.45, 2.6.1.51]
Hden_2121: isocitrate dehydrogenase, NADP-dependent [K00031; EC 1.1.1.42]
Hden_0525: Catalase related subgroup [K03781; EC 1.11.1.6]
Hden_2518: Catalase [K03781; EC 1.11.1.6]
Hden_2617: Catalase related subgroup [K03781; EC 1.11.1.6]
Hden_1373: superoxide dismutase copper/zinc binding protein [K04565; EC 1.15.1.1]
Hden_2549: Superoxide dismutase [K04564; EC 1.15.1.1]
